Organism: Letharia columbiana. Proteins placed by automatic annotation (unreviewed entries).

Sub-pathway: L-methionine from S-methyl-5-thio-alpha-D-ribose 1-phosphate
Step 1 of 6: S-methyl-5-thioribose-1-phosphate isomerase (EC 5.3.1.23). Genes: MRI1 (HO173_006053, A0A8H6FWA4)
  5-(methylsulfanyl)-alpha-D-ribose 1-phosphate = 5-(methylsulfanyl)-D-ribulose 1-phosphate [RHEA:19989]
Step 2 of 6: methylthioribulose 1-phosphate dehydratase (EC 4.2.1.109). Genes: MDE1 (HO173_012593, A0A8H6CM28)
  5-(methylsulfanyl)-D-ribulose 1-phosphate = 5-methylsulfanyl-2,3-dioxopentyl phosphate + H2O [RHEA:15549]
Step 5 of 6: acireductone dioxygenase (Ni(2+)-requiring) (EC 1.13.11.53); acireductone dioxygenase (Fe(2+)-requiring) (EC 1.13.11.54). Genes: ADI1 (HO173_009345, A0A8H6FPW0), ADI1 (HO173_007777, A0A8H6FSM0)
  1,2-dihydroxy-5-(methylsulfanyl)pent-1-en-3-one + O2 = 3-(methylsulfanyl)propanoate + CO + formate + 2 H(+) [RHEA:14161]
  1,2-dihydroxy-5-(methylsulfanyl)pent-1-en-3-one + O2 = 4-methylsulfanyl-2-oxobutanoate + formate + 2 H(+) [RHEA:24504]
Step 5 of 6: acireductone dioxygenase (Fe(2+)-requiring) (EC 1.13.11.54); acireductone dioxygenase (Ni(2+)-requiring) (EC 1.13.11.53). Genes: ADI1 (HO173_004099, A0A8H6FZY4)
  1,2-dihydroxy-5-(methylsulfanyl)pent-1-en-3-one + O2 = 4-methylsulfanyl-2-oxobutanoate + formate + 2 H(+) [RHEA:24504]
  1,2-dihydroxy-5-(methylsulfanyl)pent-1-en-3-one + O2 = 3-(methylsulfanyl)propanoate + CO + formate + 2 H(+) [RHEA:14161]

Pathway: L-methionine biosynthesis via salvage pathway (amino-acid biosynthesis) in Letharia columbiana.
